# Photosynthesis > calvin cycle > ribulose-1,5-bisphosphat carboxylase/oxygenase (RuBisCo) activity > RuBisCo regulation > lysine N-methyltransferase (RbcMT)

Organism: Vanilla planifolia
Source: MapMan bin assignment (PLAZA 5.0)

Genes assigned to this bin (1):
- HPP92_011000

Identifier: 1.2.1.3.1
Parent bin: Photosynthesis > calvin cycle > ribulose-1,5-bisphosphat carboxylase/oxygenase (RuBisCo) activity > RuBisCo regulation
